Organism: Phtheirospermum japonicum. Proteins placed by automatic annotation (unreviewed entries).

Member: 2-methoxy-6-polyprenyl-1,4-benzoquinol methylase (EC 2.1.1.201). Genes: COQ5 (PHJA_001189800, A0A830BW12), COQ5 (PHJA_002444000, A0A830D9J5)
  a 2-methoxy-6-(all-trans-polyprenyl)benzene-1,4-diol + S-adenosyl-L-methionine = a 5-methoxy-2-methyl-3-(all-trans-polyprenyl)benzene-1,4-diol + S-adenosyl-L-homocysteine + H(+) [RHEA:28286]
Member: 3-demethylubiquinol 3-O-methyltransferase (EC 2.1.1.64); polyprenyldihydroxybenzoate methyltransferase (EC 2.1.1.114). Genes: COQ3 (PHJA_000933300, A0A830BM48)
  a 3-demethylubiquinol + S-adenosyl-L-methionine = a ubiquinol + S-adenosyl-L-homocysteine + H(+) [RHEA:44380]
  a 3-demethylubiquinone + S-adenosyl-L-methionine = a ubiquinone + S-adenosyl-L-homocysteine [RHEA:81215]
  a 3,4-dihydroxy-5-(all-trans-polyprenyl)benzoate + S-adenosyl-L-methionine = a 4-hydroxy-3-methoxy-5-(all-trans-polyprenyl)benzoate + S-adenosyl-L-homocysteine + H(+) [RHEA:44452]
Member: 4-hydroxybenzoate polyprenyltransferase (EC 2.5.1.39). Genes: PHJA_001378100 (A0A830BXZ4)
  an all-trans-polyprenyl diphosphate + 4-hydroxybenzoate = a 4-hydroxy-3-(all-trans-polyprenyl)benzoate + diphosphate [RHEA:44504]
Member: 4-hydroxy-3-methoxy-5-polyprenylbenzoate decarboxylase (EC 4.1.1.130). Genes: PHJA_002673300 (A0A830DGR0)
  a 4-hydroxy-3-methoxy-5-(all-trans-polyprenyl)benzoate + H(+) = a 2-methoxy-6-(all-trans-polyprenyl)phenol + CO2 [RHEA:81179]
Member: 2-methoxy-6-polyprenylphenol 4-hydroxylase (EC 1.14.15.46); 4-hydroxy-3-polyprenylbenzoate 5-hydroxylase (EC 1.14.15.45). Genes: COQ6 (PHJA_001432200, A0A830C1J8), COQ6 (PHJA_002715300, A0A830DI49)
  a 2-methoxy-6-(all-trans-polyprenyl)phenol + 2 reduced [2Fe-2S]-[ferredoxin] + O2 + 2 H(+) = a 2-methoxy-6-(all-trans-polyprenyl)benzene-1,4-diol + 2 oxidized [2Fe-2S]-[ferredoxin] + H2O [RHEA:81183]
  a 4-hydroxy-3-(all-trans-polyprenyl)benzoate + 2 reduced [2Fe-2S]-[ferredoxin] + O2 + 2 H(+) = a 3,4-dihydroxy-5-(all-trans-polyprenyl)benzoate + 2 oxidized [2Fe-2S]-[ferredoxin] + H2O [RHEA:81195]
Other members. Genes: PHJA_000088500 (A0A830AXM1), PHJA_000865600 (A0A830BNL1)

Pathway: ubiquinone biosynthesis (cofactor biosynthesis) in Phtheirospermum japonicum.
